Organism: Pongo abelii. Proteins placed by automatic annotation (unreviewed entries).

Member: glycerone-phosphate O-acyltransferase (EC 2.3.1.42). Genes: GNPAT (H2P0T0), DKFZp459C1639 (Q5R963)
  dihydroxyacetone phosphate + an acyl-CoA = a 1-acylglycerone 3-phosphate + CoA [RHEA:17657]
  dihydroxyacetone phosphate + hexadecanoyl-CoA = 1-hexadecanoylglycerone 3-phosphate + CoA [RHEA:40715]
Other members. Genes: GNPAT (A0ACM8Q6A0)

Pathway: glycerophospholipid metabolism (membrane lipid metabolism) in Pongo abelii.
